Pathway: Aminoacyl-tRNA biosynthesis - Kineococcus sp. DHX-1
KEGG pathway kih00970
Organism: Kineococcus sp. DHX-1
Derived from the reference map by orthology, which does not show that the pathway is active here.
Only part of this genome's gene assignments is listed here.
Class: Genetic Information Processing > Translation

## Reactions
- L-Asparaginyl-tRNA(Asn) => L-Aspartyl-tRNA(Asn). L-Asparaginyl-tRNA(Asn) + L-Glutamate + Orthophosphate + ADP <=> L-Aspartyl-tRNA(Asn) + L-Glutamine + ATP + H2O (R04212, EC 6.3.5.6). Catalysed by aspartyl-tRNA(Asn)/glutamyl-tRNA(Gln) amidotransferase subunit B: gatB (ACFEMC_13085).
- Glutaminyl-tRNA => L-Glutamyl-tRNA(Gln). Glutaminyl-tRNA + L-Glutamate + Orthophosphate + ADP <=> L-Glutamyl-tRNA(Gln) + L-Glutamine + ATP + H2O (R03905, EC 6.3.5.7). Catalysed by aspartyl-tRNA(Asn)/glutamyl-tRNA(Gln) amidotransferase subunit B: gatB.
- L-Glutamate => L-Glutamyl-tRNA(Glu). tRNA(Glu) + L-Glutamate + ATP <=> L-Glutamyl-tRNA(Glu) + Diphosphate + AMP (R05578, EC 6.1.1.17). Catalysed by glutamyl-tRNA synthetase: gltX (ACFEMC_12835).
